(R)-pantothenate biosynthesis in Pricia antarctica

Class: Cofactor biosynthesis. Proteins placed by automatic annotation (unreviewed entries).

Sub-pathway: (R)-pantoate from 3-methyl-2-oxobutanoate
Step 1 of 2: 3-methyl-2-oxobutanoate hydroxymethyltransferase (EC 2.1.2.11). Genes: panB (SAMN05421636_104142, A0A1G7BFV8)
  (6R)-5,10-methylene-5,6,7,8-tetrahydrofolate + 3-methyl-2-oxobutanoate + H2O = 2-dehydropantoate + (6S)-5,6,7,8-tetrahydrofolate [RHEA:11824]

Sub-pathway: beta-alanine from L-aspartate
Step 1 of 1: aspartate 1-decarboxylase (EC 4.1.1.11). Genes: panD (SAMN05421636_101198, A0A1G6W5R2)
  L-aspartate + H(+) = beta-alanine + CO2 [RHEA:19497]

Sub-pathway: (R)-pantothenate from (R)-pantoate and beta-alanine
Step 1 of 1: pantoate--beta-alanine ligase (AMP-forming) (EC 6.3.2.1). Genes: panC (SAMN05421636_101197, A0A1G6W7A7)
  (R)-pantoate + beta-alanine + ATP = (R)-pantothenate + AMP + diphosphate + H(+) [RHEA:10912]
